# Methane metabolism - Pseudocoprococcus catus
KEGG pathway cct00680
Organism: Pseudocoprococcus catus (Prokaryotes > Bacteria > Clostridia > Pseudocoprococcus)
The steps and any description are KEGG's general ones. This genome's genes are matched to them by orthology.
Class: Metabolism > Energy metabolism

[Serine biosynthesis, glycerate-3P => serine (module M00020, complete in this genome)]
1. 3-Phospho-D-glycerate => 3-Phosphonooxypyruvate. 3-Phospho-D-glycerate + NAD+ <=> 3-Phosphonooxypyruvate + NADH + H+ (R01513, EC 1.1.1.95). Catalysed by D-3-phosphoglycerate dehydrogenase / 2-oxoglutarate reductase: CC1_34270.
2. 3-Phosphonooxypyruvate => O-Phospho-L-serine. O-Phospho-L-serine + 2-Oxoglutarate <=> 3-Phosphonooxypyruvate + L-Glutamate (R04173, EC 2.6.1.52). Catalysed by phosphoserine aminotransferase: CC1_34260.
3. O-Phospho-L-serine => L-Serine. O-Phospho-L-serine + H2O <=> L-Serine + Orthophosphate (R00582, EC 3.1.3.3). Catalysed by phosphoserine / homoserine phosphotransferase: CC1_03980.

[Formaldehyde assimilation, ribulose monophosphate pathway (module M00345, partly present)]
1. D-Ribulose 5-phosphate + Formaldehyde => D-arabino-Hex-3-ulose 6-phosphate. Reaction R05338. No gene is listed for this step.
2. D-arabino-Hex-3-ulose 6-phosphate => D-Fructose 6-phosphate. Reaction R05339. No gene is listed for this step.
3. D-Fructose 6-phosphate => D-Fructose 1,6-bisphosphate. ATP + D-Fructose 6-phosphate <=> ADP + D-Fructose 1,6-bisphosphate (R00756, EC 2.7.1.11). Catalysed by 6-phosphofructokinase 1: CC1_01880, CC1_12800; ATP-dependent phosphofructokinase / diphosphate-dependent phosphofructokinase: CC1_13210, CC1_28650.
4. D-Fructose 1,6-bisphosphate <=> D-Glyceraldehyde 3-phosphate. D-Fructose 1,6-bisphosphate <=> Glycerone phosphate + D-Glyceraldehyde 3-phosphate (R01068, EC 4.1.2.13). Catalysed by fructose-bisphosphate aldolase, class II: CC1_12700, CC1_13320.

[Further reactions]
Glycine => L-Serine. 5,10-Methylenetetrahydrofolate + Glycine + H2O <=> Tetrahydrofolate + L-Serine (R00945, EC 2.1.2.1). Catalysed by glycine hydroxymethyltransferase: CC1_33820.
2-Phospho-D-glycerate <=> Phosphoenolpyruvate. 2-Phospho-D-glycerate <=> Phosphoenolpyruvate + H2O (R00658, EC 4.2.1.11). Catalysed by enolase 1/2/3: CC1_34110.
Acetate <=> Acetyl phosphate. ATP + Acetate <=> ADP + Acetyl phosphate (R00315, EC 2.7.2.1). Catalysed by acetate kinase: CC1_10270.
Acetyl phosphate <=> Acetyl-CoA. Acetyl-CoA + Orthophosphate <=> CoA + Acetyl phosphate (R00230, EC 2.3.1.8). Catalysed by phosphate acetyltransferase: CC1_33100.
(2R)-3-Sulfolactate => 3-Sulfopyruvate. (2R)-3-Sulfolactate + NAD+ <=> 3-Sulfopyruvate + NADH + H+ (R07136, EC 1.1.1.337). Catalysed by L-2-hydroxycarboxylate dehydrogenase (NAD+): CC1_29650.
D-Fructose 1,6-bisphosphate => D-Fructose 6-phosphate. D-Fructose 1,6-bisphosphate + H2O <=> D-Fructose 6-phosphate + Orthophosphate (R00762, EC 3.1.3.11). Catalysed by fructose-1,6-bisphosphatase III: CC1_33700.
L-Serine => 5,10-Methylenetetrahydromethanopterin. L-Serine + 5,6,7,8-Tetrahydromethanopterin <=> 5,10-Methylenetetrahydromethanopterin + Glycine + H2O (R09099, EC 2.1.2.1). Catalysed by glycine hydroxymethyltransferase: CC1_33820.
2-Phospho-D-glycerate <=> 3-Phospho-D-glycerate (R01518, EC 5.4.2.12). Catalysed by 2,3-bisphosphoglycerate-independent phosphoglycerate mutase: CC1_18660.

[Modules complete in this genome]
Serine biosynthesis, glycerate-3P => serine (M00020)
